L-glutamate biosynthesis III

Organism: Zea mays Il14H
Source: MaizeGDB_E2P2_Il14H E2P2 pathway table (computationally predicted pathway/genome database)

Steps:
1. ammonium + 2-oxoglutarate + NADPH + H+ <=> L-glutamate + H2O + NADP+ (EC 1.4.1.4; GLUTDEHYD-RXN)
   enzyme: glutamate dehydrogenase (NADP(+)), encoded by Zm00028ab166850

Genes (1): Zm00028ab166850

Identifier: GLUTSYNIII-PWY
Pathway class: L-glutamate Biosynthesis
Linked pathways: 2-oxoglutarate -> TCA cycle; L-glutamate -> L-glutamine biosynthesis I -> L-Ornithine Biosynthesis -> L-arginine Biosynthesis -> L-proline biosynthesis I
Evidence in the reference record: experimental

Summary (from the reference record of this pathway):
This Pathway in Bacteria:

Escherichia coli K-12 can synthesize glutamate from ammonia in two pathways. In addition, if complex sources of nitrogen are available, other pathways (see below) become active and take over glutamate synthesis.

The pathway shown here synthesizes L-glutamate directly from ammonia, 2-oxoglutarate, and NADPH. The other is a cyclic pathway, which consists of two steps and requires ATP, and is described at ammonia assimilation cycle III).

Unlike the cyclic pathway, the pathway shown here does not require ATP to drive the reaction. The Km for ammonia of this reaction is much higher than that of the ATP-driven cyclic pathway.

Expression of the two ammonia-to-glutamate pathways is regulated so that they operate under different environmental circumstances. The ATP-independent pathway functions when ammonia is abundant; the ATP-driven pathway functions when concentrations of ammonia are low. The ATP-independent pathway offers significant energy savings over the ATP-driven pathway, as the latter uses over 10 percent of the cell's total expenditure of ATP when it is active [PMID 11807064].

If complex sources of nitrogen are available, glutamate can be synthesized from arginine ( L-arginine degradation II (AST pathway)) or proline ( L-proline degradation) or from α-ketoglutarate by transamination of the amino group from arginine or aspartate.

The complexity of glutamate biosynthesis reflects the quantitatively central role that the amino acid plays in the metabolism of Escherichia coli. It is a major constituent of E. coli's proteins and because it is a major nitrogen donor for other biosyntheses, about 80% of the cell's nitrogen flows through glutamate when Escherichia coli is growing on a medium containing ammonia as the total source of nitrogen.

This Pathway in Yeast:

Like Escherichia coli K-12 yeast cells contain 2 pathways for the synthesis of glutamate. One of the pathways, shown here, is mediated by two isoforms of glutamate dehydrogenase, encoded by GDH1 and GDH3 [PMID 2989290, 9287019] (this pathway), while the second pathway is driven by the combined activities of glutamine synthetase and glutamate synthase, encoded by GLN1 and GLT1, respectively [PMID 2570348, 8923741] (see ammonia assimilation cycle III).

Studies of GDH1 and GDH3 regulation indicate that the cell uses these isoforms under different growth conditions [PMID 11562373]. Expression of GDH3 is induced by ethanol and repressed by glucose, whereas GDH1 expression is high in either carbon source. Gdh1p uses α-ketoglutarate at a higher rate than Gdh3p. Thus, under fermentative growth conditions, Gdh1p drives glutamate biosynthesis, whereas in nonfermentable or limiting carbon sources, Gdh3p is the key isoform involved in balancing distribution of α-ketoglutarate to glutamate biosynthesis and energy metabolism.
